Serotonin receptors

Organism: Bos taurus
Source: Reactome R-BTA-390666

Inferred computationally, by protein orthology, from the curated human pathway; names of forms and residue numbers follow that pathway's proteins.

Parent pathway: Amine ligand-binding receptors

Evidence (PubMed): 17897004, 7938165

Steps (the source gives no order):

Reaction 1: HTR1 and 5A receptors can bind serotonin
Inputs: HTR1B,D,E,F,HTR5A [plasma membrane] + 5HT [extracellular region]
Outputs: HTR1B,D,E,F,HTR5A:5HT [plasma membrane]
Where:
  HTR1B,D,E,F,HTR5A = any of HTR1B, HTR1D, HTR1E, HTR1F, HTR5A
  5HT = serotonin(1+)
  HTR1B,D,E,F,HTR5A:5HT = complex of HTR1B,D,E,F,HTR5A, 5HT
Evidence (PubMed): 1565658, 12145108, 1330647, 1513320, 1315531, 9865521, 8380639
Follows, from another pathway: Release of docked serotonin loaded synaptic vesicle (in Serotonin Neurotransmitter Release Cycle)
Leads on, in another pathway, to: Liganded Gi-activating GPCRs bind inactive heterotrimeric G-protein Gi (in G alpha (i) signalling events)

Reaction 2: 5-HT2 receptor can bind serotonin
Inputs: 5HT [extracellular region] + HTR2A-C [plasma membrane]
Outputs: HTR2A-C:5HT [plasma membrane]
Where:
  HTR2A-C = any of HTR2A, HTR2B
  HTR2A-C:5HT = complex of 5HT, HTR2A-C
Evidence (PubMed): 7895773, 8078486, 8809227, 8143856, 1330647
Leads on, in another pathway, to: Liganded Gq-activating GPCRs bind inactive heterotrimeric Gq (in G alpha (q) signalling events)

Reaction 3: 5-HT4, 6 and 7 receptors can bind serotonin
Inputs: 5HT [extracellular region] + HTR4,6,7 [plasma membrane]
Outputs: HTR4,6,7:5HT [plasma membrane]
Where:
  HTR4,6,7 = any of HTR4, HTR6, HTR7
  HTR4,6,7:5HT = complex of 5HT, HTR4,6,7
Evidence (PubMed): 9303561, 9603189, 9349523, 12860470, 9651336, 8522988

Reaction 4: HTR1A binds 5HT
Inputs: 5HT [extracellular region] + HTR1A [plasma membrane]
Outputs: HTR1A:5HT [plasma membrane]
Where:
  HTR1A:5HT = complex of 5HT, HTR1A
Evidence (PubMed): 12145108, 1330647, 9865521
Follows, from another pathway: Release of docked serotonin loaded synaptic vesicle (in Serotonin Neurotransmitter Release Cycle)

Reaction 5: HTR1A binds HTR1A antagonists
Inputs: HTR1A antagonists [extracellular region] + HTR1A [plasma membrane]
Outputs: HTR1A:HTR1A Antagonist drugs [plasma membrane]
Where:
  HTR1A antagonists = any of R41 468, R-6238, pindolol, BC-105, R-64766, sertindol, TP-21, corynine, zotepine, NC-123, chlorpromazine, R-6218, R-1625, HP-873
  R41 468 = ketanserin [Guide to Pharmacology:88]
  R-6238 = pimozide [Guide to Pharmacology:90]
  pindolol = pindolol [Guide to Pharmacology:91]
  BC-105 = pizotifen [Guide to Pharmacology:93]
  R-64766 = risperidone [Guide to Pharmacology:96]
  sertindol = sertindole [Guide to Pharmacology:98]
  TP-21 = thioridazine [Guide to Pharmacology:100]
  corynine = yohimbine [Guide to Pharmacology:102]
  zotepine = zotepine [Guide to Pharmacology:103]
  NC-123 = mesoridazine [Guide to Pharmacology:7227]
  chlorpromazine = chlorpromazine [Guide to Pharmacology:83]
  R-6218 = fluspirilene [Guide to Pharmacology:85]
  R-1625 = haloperidol [Guide to Pharmacology:86]
  HP-873 = iloperidone [Guide to Pharmacology:87]
  HTR1A:HTR1A Antagonist drugs = complex of HTR1A antagonists, HTR1A
Evidence (PubMed): 15887956, 10715164, 9205951, 9048968, 9732398, 8935801, 15628665, 11750183, 1386736, 11454652, 20518729, 9760039, 12527336, 9550290, 9336327, 16330560, 15357957, 11714892, 9851589, 9495870, 11512051, 10611634, 9067310, 15689356

Reaction 6: HTR1A binds HTR1A agonists
Inputs: HTR1A agonists [extracellular region] + HTR1A [plasma membrane]
Outputs: HTR1A:HTR1A agonists [plasma membrane]
Where:
  HTR1A agonists = any of apomorphine, ORG-5222, Lu AA21004, dironyl, GR-85548A, aripiprazole, CB-154, LY-170053, buspirone, CP-88059, pergolide, cabergoline, HF-1854, BIMT-17, VML-251, 311C90, vilazodone, ZM-204636, MK-462, UK 116044, GR-43175C, lisuride, flesinoxan
  apomorphine = apomorphine [Guide to Pharmacology:33]
  ORG-5222 = asenapine [Guide to Pharmacology:22]
  Lu AA21004 = vortioxetine [Guide to Pharmacology:7351]
  dironyl = terguride [Guide to Pharmacology:56]
  GR-85548A = naratriptan [Guide to Pharmacology:45]
  aripiprazole = aripiprazole [Guide to Pharmacology:34]
  CB-154 = bromocriptine [Guide to Pharmacology:35]
  LY-170053 = olanzapine [Guide to Pharmacology:47]
  buspirone = buspirone [Guide to Pharmacology:36]
  CP-88059 = ziprasidone [Guide to Pharmacology:59]
  pergolide = pergolide [Guide to Pharmacology:48]
  cabergoline = cabergoline [Guide to Pharmacology:37]
  HF-1854 = clozapine [Guide to Pharmacology:38]
  BIMT-17 = flibanserin [Guide to Pharmacology:8182]
  VML-251 = frovatriptan [Guide to Pharmacology:7191]
  311C90 = zolmitriptan [Guide to Pharmacology:60]
  vilazodone = vilazodone [Guide to Pharmacology:7427]
  ZM-204636 = quetiapine [Guide to Pharmacology:50]
  MK-462 = rizatriptan [Guide to Pharmacology:51]
  UK 116044 = eletriptan [Guide to Pharmacology:40]
  GR-43175C = sumatriptan [Guide to Pharmacology:54]
  lisuride = lisuride [Guide to Pharmacology:43]
  flesinoxan = flesinoxan [Guide to Pharmacology:1]
  HTR1A:HTR1A agonists = complex of HTR1A agonists, HTR1A
Evidence (PubMed): 12177684, 12388666, 15341484, 9205951, 21486038, 9732398, 8935801, 1386736, 9986723, 10193663, 19499624, 12784105, 9760039, 9550290, 3041384

Participating genes (11): HTR1A, HTR1B, HTR1D, HTR1E, HTR1F, HTR2A, HTR2B, HTR4, HTR5A, HTR6, HTR7